L-leucine biosynthesis in Streptococcus cuniculi

Class: Amino-acid biosynthesis. Proteins placed by automatic annotation (unreviewed entries).

Sub-pathway: L-leucine from 3-methyl-2-oxobutanoate
Step 1 of 4: 2-isopropylmalate synthase (EC 2.3.3.13). Genes: leuA (BU202_03900, A0A1Q8E8L9)
  3-methyl-2-oxobutanoate + acetyl-CoA + H2O = (2S)-2-isopropylmalate + CoA + H(+) [RHEA:21524]
Step 2 of 4: 3-isopropylmalate dehydratase (EC 4.2.1.33). Genes: leuD (BU202_03880, A0A1Q8E8M0), leuC (BU202_03885, A0A1Q8E8M1)
  (2R,3S)-3-isopropylmalate = (2S)-2-isopropylmalate [RHEA:32287]
Step 3 of 4: 3-isopropylmalate dehydrogenase (EC 1.1.1.85). Genes: leuB (BU202_03895, A0A1Q8E8M9)
  (2R,3S)-3-isopropylmalate + NAD(+) = 4-methyl-2-oxopentanoate + CO2 + NADH [RHEA:32271]
Step 4 of 4: branched-chain-amino-acid transaminase (EC 2.6.1.42). Genes: BU202_05140 (A0A1Q8E7S6)
  L-isoleucine + 2-oxoglutarate = (S)-3-methyl-2-oxopentanoate + L-glutamate [RHEA:24801]
  L-leucine + 2-oxoglutarate = 4-methyl-2-oxopentanoate + L-glutamate [RHEA:18321]
  L-valine + 2-oxoglutarate = 3-methyl-2-oxobutanoate + L-glutamate [RHEA:24813]
